Peptidyl-diphthamide biosynthesis in Smittium simulii

Class: Protein modification. Proteins placed by automatic annotation (unreviewed entries).

Member: diphthine methyl ester synthase (EC 2.1.1.314). Genes: BB561_005689 (A0A2T9Y900)
  2-[(3S)-amino-3-carboxypropyl]-L-histidyl-[translation elongation factor 2] + 4 S-adenosyl-L-methionine = diphthine methyl ester-[translation elongation factor 2] + 4 S-adenosyl-L-homocysteine + 3 H(+) [RHEA:42652]
Member. Genes: BB561_002768 (A0A2T9YPF8)
  2 [3Fe-4S](0)-[protein] + 2 Fe(2+)-[Dph3] + NADH = 2 [4Fe-4S](1+)-[protein] + 2 [Dph3] + NAD(+) + H(+) [RHEA:71239]
  [3Fe-4S](1+)-[protein] + Fe(2+)-[Dph3] = [3Fe-4S](0)-[protein] + Fe(3+)-[Dph3] [RHEA:71235]
